Organism: Fundicoccus ignavus. Proteins placed by automatic annotation (unreviewed entries).

Sub-pathway: L-glutamate 5-semialdehyde from L-glutamate
Step 1 of 2: glutamate 5-kinase (EC 2.7.2.11). Genes: proB (GIY09_10280, A0A6I2GK66)
  L-glutamate + ATP = L-glutamyl 5-phosphate + ADP [RHEA:14877]
Step 2 of 2: glutamate-5-semialdehyde dehydrogenase (EC 1.2.1.41). Genes: proA (GIY09_10285, A0A6I2H0T1)
  L-glutamate 5-semialdehyde + phosphate + NADP(+) = L-glutamyl 5-phosphate + NADPH + H(+) [RHEA:19541]

Sub-pathway: L-proline from L-glutamate 5-semialdehyde
Step 1 of 1: pyrroline-5-carboxylate reductase (EC 1.5.1.2). Genes: proC (GIY09_02055, A0A6I2GA79)
  L-proline + NAD(+) = (S)-1-pyrroline-5-carboxylate + NADH + 2 H(+) [RHEA:14105]
  L-proline + NADP(+) = (S)-1-pyrroline-5-carboxylate + NADPH + 2 H(+) [RHEA:14109]

Pathway: L-proline biosynthesis (amino-acid biosynthesis) in Fundicoccus ignavus.
